AMP biosynthesis via salvage pathway in Fusarium venenatum

Class: Purine metabolism. Proteins placed by automatic annotation (unreviewed entries).

Sub-pathway: AMP from adenine
Step 1 of 1: adenine phosphoribosyltransferase (EC 2.4.2.7). Genes: A0A2L2TG61
  AMP + diphosphate = 5-phospho-alpha-D-ribose 1-diphosphate + adenine [RHEA:16609]

Sub-pathway: AMP from adenosine
Step 1 of 1: adenosine kinase (EC 2.7.1.20). Genes: A0A2L2SQ39
  adenosine + ATP = AMP + ADP + H(+) [RHEA:20824]
